One subsystem of MERGEMODELS (hanpo-GEM), a genome-scale metabolic model of Ogataea polymorpha: 74 reactions and 53 genes.

- adenine + H+ + H2O -> ammonium + hypoxanthine in the cytoplasm. adenine deaminase (EC 3.5.4.2), encoded by Hanpo2_16407 or Hanpo2_99963. Included by getModelFromHomology
- hypoxanthine + PRPP -> diphosphate + IMP in the cytoplasm. hypoxanthine phosphoribosyltransferase (Hypoxanthine) (EC 2.4.2.8), encoded by Hanpo2_15072 or Hanpo2_17420. Included by getModelFromHomology
- H2O + IMP -> inosine + phosphate in the cytoplasm. 5'-nucleotidase (IMP) (EC 3.1.3.99), encoded by Hanpo2_16315. Included by getModelFromHomology
- inosine + phosphate <-> alpha-D-ribose 1-phosphate(2-) + hypoxanthine in the cytoplasm. inosine phosphorylase (EC 2.4.2.1), encoded by Hanpo2_76560. Included by getModelFromHomology
- alpha-D-ribose 1-phosphate(2-) <-> ribose-5-phosphate in the cytoplasm. phosphopentomutase (EC 5.4.2.2, 5.4.2.7), encoded by Hanpo2_102034 or Hanpo2_102034 or Hanpo2_75847. Included by getModelFromHomology
- ATP + ribose-5-phosphate -> AMP + H+ + PRPP in the cytoplasm. phosphoribosylpyrophosphate synthetase (EC 2.7.6.1), encoded by Hanpo2_101532 or Hanpo2_81312 or Hanpo2_82340 or (Hanpo2_91557 and Hanpo2_101532) or Hanpo2_81312 or Hanpo2_82340 or Hanpo2_91557 or Hanpo2_101532 or Hanpo2_81312 or Hanpo2_82340 or (Hanpo2_91557 and Hanpo2_101532) or Hanpo2_81312 or Hanpo2_82340 or Hanpo2_91557 or Hanpo2_101532 or Hanpo2_81312 or Hanpo2_82340 or (Hanpo2_91557 and Hanpo2_101532) or Hanpo2_81312 or Hanpo2_82340 or Hanpo2_91557 or Hanpo2_101532 or Hanpo2_81312 or Hanpo2_82340 or (Hanpo2_91557 and Hanpo2_101532) or Hanpo2_91557 or Hanpo2_101532 or Hanpo2_81312 or Hanpo2_82340 or (Hanpo2_91557 and Hanpo2_101532) or Hanpo2_91557. Included by getModelFromHomology
- adenine + PRPP -> AMP + diphosphate in the cytoplasm. adenine phosphoribosyltransferase (EC 2.4.2.7), encoded by Hanpo2_83150 or Hanpo2_83150. Included by getModelFromHomology
- guanine + PRPP -> diphosphate + GMP in the cytoplasm. guanine phosphoribosyltransferase (EC 2.4.2.8), encoded by Hanpo2_15072 or Hanpo2_17420. Included by getModelFromHomology
- ATP + GMP -> ADP + GDP in the cytoplasm. guanylate kinase (EC 2.7.4.8), encoded by Hanpo2_51567. Included by getModelFromHomology
- dATP + GMP <-> dADP + GDP in the cytoplasm. guanylate kinase (GMP:dATP) (EC 2.7.4.8), encoded by Hanpo2_51567. Included by getModelFromHomology
- ATP + dADP -> ADP + dATP in the cytoplasm. nucleoside diphosphate kinase (EC 2.7.4.6), encoded by Hanpo2_16755. Included by getModelFromHomology
- H2O + L-glutamine + PRPP -> 5-phosphoribosylamine + diphosphate + L-glutamate in the cytoplasm. phosphoribosylpyrophosphate amidotransferase (EC 2.4.2.14), encoded by Hanpo2_15618. Included by getModelFromHomology
- 5-phosphoribosylamine + ATP + L-glycine -> 5-phospho-ribosyl-glycineamide + ADP + H+ + phosphate in the cytoplasm. phosphoribosylglycinamidine synthetase (EC 6.3.3.1, 6.3.4.13), encoded by Hanpo2_7687. Included by getModelFromHomology
- 10-formyl-THF + 5-phospho-ribosyl-glycineamide -> 5'-phosphoribosyl-N-formylglycineamide + H+ + THF in the cytoplasm. glycinamide ribotide transformylase (EC 2.1.2.2), encoded by Hanpo2_16943. Included by getModelFromHomology
- 5'-phosphoribosyl-N-formylglycineamide + ATP + H2O + L-glutamine -> 5'-phosphoribosyl-N-formylglycineamidine + ADP + H+ + L-glutamate + phosphate in the cytoplasm. 5'-phosphoribosylformyl glycinamidine synthetase (EC 6.3.5.3), encoded by Hanpo2_84264. Included by getModelFromHomology
- 5'-phosphoribosyl-N-formylglycineamidine + ATP -> 5'-phosphoribosyl-5-aminoimidazole + ADP + 2 H+ + phosphate in the cytoplasm. phopshoribosylaminoimidazole synthetase (EC 6.3.3.1, 6.3.4.13), encoded by Hanpo2_7687. Included by getModelFromHomology
- 5'-phosphoribosyl-5-aminoimidazole + ATP + CO2 + H2O -> ADP + H+ + phosphate + phosphoribosyl-carboxy-aminoimidazole in the cytoplasm. phosphoribosylaminoimidazole-carboxylase (EC 4.1.1.21), encoded by Hanpo2_16332. Included by getModelFromHomology
- ATP + L-aspartate + phosphoribosyl-carboxy-aminoimidazole -> 5'-phosphoribosyl-4-(N-succinocarboxamide)-5-aminoimidazole + ADP + H+ + phosphate in the cytoplasm. phosphoribosyl amino imidazolesuccinocarbozamide synthetase (EC 6.3.2.6), encoded by Hanpo2_17022. Included by getModelFromHomology
- 5'-phosphoribosyl-4-(N-succinocarboxamide)-5-aminoimidazole -> AICAR + fumarate in the cytoplasm. adenylosuccinate lyase (AICAR) (EC 4.3.2.2), encoded by Hanpo2_16362. Included by getModelFromHomology
- 10-formyl-THF + AICAR <-> phosphoribosyl-formamido-carboxamide + THF in the cytoplasm. phosphoribosylaminoimidazolecarboxamide formyltransferase (EC 2.1.2.3, 3.5.4.10), encoded by Hanpo2_15686 or Hanpo2_15686. Included by getModelFromHomology
- phosphoribosyl-formamido-carboxamide <-> H2O + IMP in the cytoplasm. inosine monophosphate cyclohydrolase (EC 2.1.2.3, 3.5.4.10), encoded by Hanpo2_15686 or Hanpo2_15686. Included by getModelFromHomology
- GTP + IMP + L-aspartate -> adenylo-succinate + GDP + 2 H+ + phosphate in the cytoplasm. adenylosuccinate synthase (EC 6.3.4.4), encoded by Hanpo2_15693. Included by getModelFromHomology
- adenylo-succinate <-> AMP + fumarate in the cytoplasm. adenylosuccinate lyase (EC 4.3.2.2), encoded by Hanpo2_16362. Included by getModelFromHomology
- H2O + IMP + NAD -> H+ + NADH + xanthosine-5-phosphate in the cytoplasm. IMP dehydrogenase (EC 1.1.1.205), encoded by Hanpo2_15766 or Hanpo2_15766 or Hanpo2_15766. Included by getModelFromHomology
- ATP + H2O + L-glutamine + xanthosine-5-phosphate -> AMP + diphosphate + GMP + 2 H+ + L-glutamate in the cytoplasm. GMP synthase (EC 6.3.5.2), encoded by Hanpo2_15850. Included by getModelFromHomology
- guanosine + phosphate <-> alpha-D-ribose 1-phosphate(2-) + guanine in the cytoplasm. guanosine phosphorylase (EC 2.4.2.1), encoded by Hanpo2_76560. Included by getModelFromHomology
- guanine + H+ + H2O -> 9H-xanthine + ammonium in the cytoplasm. guanine deaminase (EC 3.5.4.3), encoded by Hanpo2_101393 or Hanpo2_50441. Included by getModelFromHomology
- adenosine + H+ + H2O -> ammonium + inosine in the cytoplasm. adenosine deaminase (EC 3.5.4.2), encoded by Hanpo2_16407 or Hanpo2_99963. Included by getModelFromHomology
- adenosine + ATP -> ADP + AMP + H+ in the cytoplasm. adenosine kinase (EC 2.7.1.20), encoded by Hanpo2_74996. Included by getModelFromHomology
- AMP + H+ + H2O -> ammonium + IMP in the cytoplasm. adenosine monophosphate deaminase (EC 3.5.4.6), encoded by Hanpo2_96086. Included by getModelFromHomology
- ATP -> 3',5'-cyclic AMP + diphosphate in the cytoplasm. adenylate cyclase (EC 4.6.1.1), encoded by Hanpo2_101505. Included by getModelFromHomology
- AMP + ATP -> 2 ADP in the cytoplasm. adenylate kinase (EC 2.7.4.3), encoded by Hanpo2_99034 or Hanpo2_23810 or Hanpo2_6139 or Hanpo2_74692. Included by getModelFromHomology
- AMP + ATP -> 2 ADP in the mitochondrion. adenylate kinase (EC 2.7.4.10), encoded by Hanpo2_23810 or Hanpo2_6139 or Hanpo2_74692. Included by getModelFromHomology
- AMP + GTP <-> ADP + GDP in the mitochondrion. adenylate kinase (GTP) (EC 2.7.4.10), encoded by Hanpo2_23810 or Hanpo2_6139 or Hanpo2_74692. Included by getModelFromHomology
- allantoin + H2O <-> allantoate + H+ in the cytoplasm. allantoinase, reaction (EC 3.5.2.5), encoded by Hanpo2_77970. Included by getModelFromHomology
- allantoate + H2O <-> urea + ureidoglycolic acid in the cytoplasm. allantoate amidinohydrolase (EC 3.5.3.4), encoded by Hanpo2_95435. Included by getModelFromHomology
- 2 H+ + H2O + ureidoglycolic acid -> 2 ammonium + CO2 + glyoxylate in the cytoplasm. ureidoglycolate hydrolase (EC 4.3.2.3), encoded by Hanpo2_99881. Included by getModelFromHomology
- H2O + P(1),P(4)-bis(5'-adenosyl) tetraphosphate <-> 2 ADP + 2 H+ in the cytoplasm. Ap4A hydrolase (EC 3.6.1.29), encoded by Hanpo2_78083. Included by getModelFromHomology
- ADP + GTP + H+ -> P1-(5'-adenosyl),P4-(5'-guanosyl) tetraphosphate + phosphate in the cytoplasm. ATP adenylyltransferase (EC 2.7.7.5, 2.7.7.53), encoded by Hanpo2_12974. Included by getModelFromHomology
- GDP + GTP + H+ -> P(1),P(4)-bis(5'-guanosyl) tetraphosphate + phosphate in the cytoplasm. ATP adenylyltransferase (EC 2.7.7.5, 2.7.7.53), encoded by Hanpo2_12974. Included by getModelFromHomology
- ATP [cytoplasm] + H2O [cytoplasm] -> ADP [cytoplasm] + H+ [extracellular] + phosphate [cytoplasm]. ATPase, cytosolic (EC 3.6.1.5, 3.6.3.6), encoded by Hanpo2_39142. Included by getModelFromHomology
- 2'-deoxyadenosine + H+ + H2O -> 2'-deoxyinosine + ammonium in the cytoplasm. deoxyadenosine deaminase (EC 3.5.4.2), encoded by Hanpo2_16407 or Hanpo2_99963. Included by getModelFromHomology
- ATP + dGMP <-> ADP + dGDP in the cytoplasm. deoxyguanylate kinase (dGMP:ATP) (EC 2.7.4.8), encoded by Hanpo2_51567. Included by getModelFromHomology
- ATP + dGDP -> ADP + dGTP in the cytoplasm. nucleoside diphosphate kinase (EC 2.7.4.6), encoded by Hanpo2_16755. Included by getModelFromHomology
- ADP + H2O -> AMP + H+ + phosphate in the cytoplasm. nucleoside diphosphatase (EC 3.6.1.5), encoded by Hanpo2_39142. Included by getModelFromHomology
- GDP + H2O -> GMP + H+ + phosphate in the cytoplasm. nucleoside diphosphatase (EC 3.6.1.5), encoded by Hanpo2_39142. Included by getModelFromHomology
- H2O + UDP -> H+ + phosphate + UMP in the cytoplasm. nucleoside diphosphatase (EC 3.6.1.5), encoded by Hanpo2_39142. Included by getModelFromHomology
- ATP + dTDP -> ADP + dTTP in the cytoplasm. nucleoside diphosphate kinase (EC 2.7.4.6), encoded by Hanpo2_16755. Included by getModelFromHomology
- ATP + GDP -> ADP + GTP in the cytoplasm. nucleoside diphosphate kinase (EC 2.7.4.6), encoded by Hanpo2_16755. Included by getModelFromHomology
- ATP + dIDP <-> ADP + dITP in the cytoplasm. nucleoside diphosphate kinase (EC 2.7.4.6), encoded by Hanpo2_16755. Included by getModelFromHomology
- ATP + dUDP <-> ADP + dUTP in the cytoplasm. nucleoside diphosphate kinase (EC 2.7.4.6), encoded by Hanpo2_16755. Included by getModelFromHomology
- GTP + H2O -> GDP + H+ + phosphate in the cytoplasm. nucleoside triphosphatase (EC 3.6.1.5), encoded by Hanpo2_16286 or Hanpo2_15744 or Hanpo2_16429 or Hanpo2_22788 or Hanpo2_39142. Included by getModelFromHomology
- ATP + UDP -> ADP + UTP in the cytoplasm. nucleoside-diphosphate kinase (ATP:UDP) (EC 2.7.4.6), encoded by Hanpo2_16755. Included by getModelFromHomology
- H2O + UTP -> H+ + phosphate + UDP in the cytoplasm. nucleoside triphosphatase (EC 3.6.1.5), encoded by Hanpo2_39142. Included by getModelFromHomology
- D-glucose 6-phosphate <-> D-glucose 1-phosphate in the cytoplasm. phosphoglucomutase (EC 5.4.2.2), encoded by Hanpo2_102034 or Hanpo2_102034. Included by getModelFromHomology
- nicotinamide ribose + phosphate -> alpha-D-ribose 1-phosphate(2-) + H+ + nicotinamide in the cytoplasm. purine-nucleoside phosphorylase (EC 2.4.2.1, 2.4.2.28, 3.2.2.3), encoded by Hanpo2_95162 and Hanpo2_15059 and Hanpo2_76560. Included by getModelFromHomology
- guanosine + phosphate <-> alpha-D-ribose 1-phosphate(2-) + guanine in the mitochondrion. guanosine phosphorylase (EC 2.4.2.1), encoded by Hanpo2_76560. Included by getModelFromHomology
- ADP + H+ + phosphoenolpyruvate -> ATP + pyruvate in the cytoplasm. pyruvate kinase (EC 2.7.1.40), encoded by Hanpo2_15725 or Hanpo2_15725. Included by getModelFromHomology
- ADP + TRX1 -> dADP + H2O + TRX1 disulphide in the cytoplasm. ribonucleotide reductase (EC 1.17.4.1), encoded by Hanpo2_16176 or Hanpo2_75480 or Hanpo2_16630 or Hanpo2_16176 or Hanpo2_75480 or Hanpo2_16630. Included by getModelFromHomology
- ADP + TRX1 -> dADP + H2O + TRX1 disulphide in the nucleus. ribonucleotide reductase (EC 1.17.4.1), encoded by Hanpo2_16176 or Hanpo2_75480 or Hanpo2_16630 or Hanpo2_16176 or Hanpo2_75480 or Hanpo2_16630. Included by getModelFromHomology
- CDP + TRX1 -> dCDP + H2O + TRX1 disulphide in the nucleus. ribonucleotide reductase (EC 1.17.4.1), encoded by Hanpo2_16176 or Hanpo2_75480 or Hanpo2_16630 or Hanpo2_16176 or Hanpo2_75480 or Hanpo2_16630. Included by getModelFromHomology
- GDP + TRX1 -> dGDP + H2O + TRX1 disulphide in the cytoplasm. ribonucleotide reductase (EC 1.17.4.1), encoded by Hanpo2_16176 or Hanpo2_75480 or Hanpo2_16630 or Hanpo2_16176 or Hanpo2_75480 or Hanpo2_16630. Included by getModelFromHomology
- GDP + TRX1 -> dGDP + H2O + TRX1 disulphide in the nucleus. ribonucleotide reductase (EC 1.17.4.1), encoded by Hanpo2_16176 or Hanpo2_75480 or Hanpo2_16630 or Hanpo2_16176 or Hanpo2_75480 or Hanpo2_16630. Included by getModelFromHomology
- ATP + H+ + sulphate -> 5'-adenylyl sulfate + diphosphate in the cytoplasm. sulfate adenylyltransferase (EC 2.7.7.4), encoded by Hanpo2_16498. Included by getModelFromHomology
- 5'-adenylyl sulfate + ATP -> 3'-phospho-5'-adenylyl sulfate + ADP + H+ in the cytoplasm. adenylyl-sulfate kinase (EC 2.7.1.25), encoded by Hanpo2_25166. Included by getModelFromHomology
- ADP + H+ + sulphate -> 5'-adenylyl sulfate + phosphate in the cytoplasm. sulfate adenylyltransferase (ADP) (EC 2.7.7.5, 2.7.7.53), encoded by Hanpo2_12974. Included by getModelFromHomology
- CDP + H2O -> CMP + H+ + phosphate in the cytoplasm. nucleoside diphosphatase (EC 3.6.1.5), encoded by Hanpo2_39142. Included by getModelFromHomology
- H2O + IDP -> H+ + IMP + phosphate in the cytoplasm. nucleoside diphosphatase (EC 3.6.1.5), encoded by Hanpo2_39142. Included by getModelFromHomology
- ATP + CDP -> ADP + CTP in the cytoplasm. nucleoside diphosphate kinase (EC 2.7.4.6), encoded by Hanpo2_16755. Included by getModelFromHomology
- CTP + H2O -> CDP + H+ + phosphate in the cytoplasm. nucleoside triphosphatase (EC 3.6.1.5), encoded by Hanpo2_39142. Included by getModelFromHomology
- CDP + TRX1 -> dCDP + H2O + TRX1 disulphide in the cytoplasm. ribonucleotide reductase (EC 1.17.4.1), encoded by Hanpo2_16176 or Hanpo2_75480 or Hanpo2_16630 or Hanpo2_16176 or Hanpo2_75480 or Hanpo2_16630. Included by getModelFromHomology
- ATP + dCDP -> ADP + dCTP in the cytoplasm. nucleoside diphosphate kinase (EC 2.7.4.6), encoded by Hanpo2_16755. Included by getModelFromHomology
- ATP + IDP -> ADP + ITP in the cytoplasm. nucleoside diphosphate kinase (EC 2.7.4.6), encoded by Hanpo2_16755. Included by getModelFromHomology
- H2O + ITP -> H+ + IDP + phosphate in the cytoplasm. nucleoside triphosphatase (EC 3.6.1.5), encoded by Hanpo2_39142. Included by getModelFromHomology

Genes: Hanpo2_16315, Hanpo2_84264, Hanpo2_16407, Hanpo2_99963, Hanpo2_83150, Hanpo2_74996, Hanpo2_96086, Hanpo2_101505, Hanpo2_99034, Hanpo2_23810, Hanpo2_6139, Hanpo2_74692, Hanpo2_16362, Hanpo2_15693, Hanpo2_25166, Hanpo2_95435, Hanpo2_77970, Hanpo2_78083, Hanpo2_12974, Hanpo2_39142, Hanpo2_51567, Hanpo2_16943, Hanpo2_15850, Hanpo2_101393, Hanpo2_50441, Hanpo2_15072, Hanpo2_17420, Hanpo2_15766, Hanpo2_15686, Hanpo2_16755, Hanpo2_16286, Hanpo2_15744, Hanpo2_16429, Hanpo2_22788, Hanpo2_7687, Hanpo2_102034, Hanpo2_75847, Hanpo2_17022, Hanpo2_16332, Hanpo2_15618, Hanpo2_101532, Hanpo2_81312, Hanpo2_82340, Hanpo2_91557, Hanpo2_95162, Hanpo2_15059, Hanpo2_76560, Hanpo2_15725, Hanpo2_16176, Hanpo2_75480, Hanpo2_16630, Hanpo2_16498, Hanpo2_99881

Subsystem: Purine metabolism